External stimuli response > pathogen > defense mechanisms > systemic acquired resistance (SAR) > pipecolic acid metabolism > cyclodeaminase (SARD4)
Musa acuminata, MapMan bin assignment (PLAZA 5.0)

Identifier: 26.9.3.1.5.2
Parent bin: External stimuli response > pathogen > defense mechanisms > systemic acquired resistance (SAR) > pipecolic acid metabolism

Genes assigned to this bin (1):
- Ma11_g01480
